EMBL GEMs Novosphingobium tardaugens NBRC 16725: Glycine, serine, alanine, and threonine metabolism
Organism: Novosphingobium tardaugens NBRC 16725
4 reactions and 3 genes.
The model file names no subsystems; reactions are grouped by the subsystem or pathway that their identifiers have in BiGG, VMH, KEGG or MetaCyc, so a group may be only a fragment of its pathway.

1. Glycine C acetyltransferase  irreversible (GLYATi), EC 2.3.1.37
   L-2-Amino-3-oxobutanoate + Coenzyme A → Acetyl-CoA + Glycine  (cytosol)
   Genes: WP_021690015.1

2. HSDx, EC 1.1.1.3
   L-Homoserine + Nicotinamide adenine dinucleotide ⇌ L-Aspartate 4-semialdehyde + H+ + Nicotinamide adenine dinucleotide - reduced  (cytosol)
   Genes: WP_021689941.1

3. L-allo-Threonine Aldolase (THRA2i), EC 4.1.2.5
   L-Allo-threonine → Acetaldehyde + Glycine  (cytosol)
   Genes: WP_021690760.1

4. Threonine aldolase (THRAi), EC 4.1.2.5
   L-Threonine → Acetaldehyde + Glycine  (cytosol)
   Genes: WP_021690760.1

Genes: WP_021690015.1, WP_021689941.1, WP_021690760.1